Biotin metabolism - Capilliphycus salinus
KEGG pathway csau00780
Organism: Capilliphycus salinus (Prokaryotes > Bacteria > Cyanobacteriota > Capilliphycus)
Derived from the reference map by orthology, which does not show that the pathway is active here.
Only part of this genome's gene assignments is listed here.
Class: Metabolism > Metabolism of cofactors and vitamins

Biotin biosynthesis, BioU pathway, pimeloyl-ACP/CoA => biotin (module M00950, complete in this genome):
1. Pimeloyl-[acyl-carrier protein] => 8-Amino-7-oxononanoate. Pimeloyl-[acyl-carrier protein] + L-Alanine <=> 8-Amino-7-oxononanoate + Acyl-carrier protein + CO2 (R10124, EC 2.3.1.47). Catalysed by 8-amino-7-oxononanoate synthase: bioF (ACL6C3_26360).
2. New starting compound: Pimeloyl-CoA => 8-Amino-7-oxononanoate. Pimeloyl-CoA + L-Alanine <=> 8-Amino-7-oxononanoate + CoA + CO2 (R03210, EC 2.3.1.47). Catalysed by 8-amino-7-oxononanoate synthase: bioF.
3. 8-Amino-7-oxononanoate => 8-Amino-7-(carboxyamino)nonanoate. 8-Amino-7-oxononanoate + Protein lysine + CO2 <=> 8-Amino-7-(carboxyamino)nonanoate + [Protein]-(S)-2-amino-6-oxohexanoate (R12935, EC 2.6.1.121). Catalysed by 8-amino-7-oxononanoate carboxylating dehydrogenase: bioU (ACL6C3_30635).
4. 8-Amino-7-(carboxyamino)nonanoate => Dethiobiotin. 8-Amino-7-(carboxyamino)nonanoate + ATP <=> Dethiobiotin + ADP + Orthophosphate (R12934, EC 6.3.3.3). Catalysed by dethiobiotin synthetase: bioD (ACL6C3_21620).
5. Dethiobiotin => Biotin. Dethiobiotin + Sulfur donor + 2 S-Adenosyl-L-methionine + 2 e- + 2 H+ <=> Biotin + 2 L-Methionine + 2 5'-Deoxyadenosine (R01078, EC 2.8.1.6). Catalysed by biotin synthase: bioB (ACL6C3_05145).

Pimeloyl-ACP biosynthesis, BioC-BioH pathway, malonyl-ACP => pimeloyl-ACP (module M00572, partly present):
1. Malonyl-[acyl-carrier protein] => Malonyl-[acp] methyl ester. Reaction R09543.
2. Malonyl-[acp] methyl ester => 3-Ketoglutaryl-[acp] methyl ester. Reaction R10115.
3. 3-Ketoglutaryl-[acp] methyl ester => 3-Hydroxyglutaryl-[acp] methyl ester. 3-Ketoglutaryl-[acp] methyl ester + NADPH + H+ <=> 3-Hydroxyglutaryl-[acp] methyl ester + NADP+ (R10116, EC 1.1.1.100). Catalysed by 3-oxoacyl-[acyl-carrier protein] reductase: fabG (ACL6C3_17395).
4. 3-Hydroxyglutaryl-[acp] methyl ester => Enoylglutaryl-[acp] methyl ester. 3-Hydroxyglutaryl-[acp] methyl ester <=> Enoylglutaryl-[acp] methyl ester + H2O (R10117, EC 4.2.1.59). Catalysed by 3-hydroxyacyl-[acyl-carrier-protein] dehydratase: fabZ (ACL6C3_04100).
5. Enoylglutaryl-[acp] methyl ester => Glutaryl-[acp] methyl ester. Enoylglutaryl-[acp] methyl ester + NADPH + H+ <=> Glutaryl-[acp] methyl ester + NADP+ (R10118, EC 1.3.1.10). Catalysed by enoyl-[acyl-carrier protein] reductase I: fabI (ACL6C3_06225).
6. Glutaryl-[acp] methyl ester => 3-Ketopimeloyl-[acp] methyl ester. Reaction R10119.
7. 3-Ketopimeloyl-[acp] methyl ester => 3-Hydroxypimeloyl-[acp] methyl ester. 3-Ketopimeloyl-[acp] methyl ester + NADPH + H+ <=> 3-Hydroxypimeloyl-[acp] methyl ester + NADP+ (R10120, EC 1.1.1.100). Catalysed by 3-oxoacyl-[acyl-carrier protein] reductase: fabG.
8. 3-Hydroxypimeloyl-[acp] methyl ester => Enoylpimeloyl-[acp] methyl ester. 3-Hydroxypimeloyl-[acp] methyl ester <=> Enoylpimeloyl-[acp] methyl ester + H2O (R10121, EC 4.2.1.59). Catalysed by 3-hydroxyacyl-[acyl-carrier-protein] dehydratase: fabZ.
9. Enoylpimeloyl-[acp] methyl ester => Pimeloyl-[acyl-carrier protein] methyl ester. Enoylpimeloyl-[acp] methyl ester + NADPH + H+ <=> Pimeloyl-[acyl-carrier protein] methyl ester + NADP+ (R10122, EC 1.3.1.10). Catalysed by enoyl-[acyl-carrier protein] reductase I: fabI.
10. Pimeloyl-[acyl-carrier protein] methyl ester => Pimeloyl-[acyl-carrier protein]. Reaction R09725.

Further reactions:
* 7,8-Diaminononanoate => Dethiobiotin. ATP + 7,8-Diaminononanoate + CO2 <=> ADP + Orthophosphate + Dethiobiotin (R03182, EC 6.3.3.3). Catalysed by dethiobiotin synthetase: bioD.

Modules complete in this genome:
* Biotin biosynthesis, BioU pathway, pimeloyl-ACP/CoA => biotin (M00950)
